MapMan bin: External stimuli response > pathogen > effector-triggered immunity (ETI) network > RIN4-RPM1 immune signalling
Species: Carica papaya
Database: MapMan bin assignment (PLAZA 5.0)
Identifier: 26.9.2.2
Parent bin: External stimuli response > pathogen > effector-triggered immunity (ETI) network
Child terms with annotated genes: External stimuli response > pathogen > effector-triggered immunity (ETI) network > RIN4-RPM1 immune signalling > RPM1-interacting factor (RIN4) (4); External stimuli response > pathogen > effector-triggered immunity (ETI) network > RIN4-RPM1 immune signalling > RIN4-protein kinase (RIPK) (1); External stimuli response > pathogen > effector-triggered immunity (ETI) network > RIN4-RPM1 immune signalling > RIN4-regulatory factor (GCN4) (1)

External stimuli response > pathogen > effector-triggered immunity (ETI) network > RIN4-RPM1 immune signalling > RPM1-interacting factor (RIN4) (4):
- Cpa.g.sc8.127
- Cpa.g.c44943
- Cpa.g.sc83.26
- Cpa.g.sc8.126

External stimuli response > pathogen > effector-triggered immunity (ETI) network > RIN4-RPM1 immune signalling > RIN4-protein kinase (RIPK) (1):
Cpa.g.sc578.1

External stimuli response > pathogen > effector-triggered immunity (ETI) network > RIN4-RPM1 immune signalling > RIN4-regulatory factor (GCN4) (1):
- Cpa.g.sc103.76
